Oxidative phosphorylation - Borreliella lanei
KEGG pathway blan00190
Organism: Borreliella lanei (Prokaryotes > Bacteria > Spirochaetota > Borreliella)
Genes are placed on KEGG's reference pathway by orthology. The organism may not use every step.
Class: Metabolism > Energy metabolism

[Genes]
- QIA23_00985: V-type ATP synthase subunit
- QIA23_00980: V-type ATP synthase subunit
- QIA23_00975: V-type ATP synthase subunit
- QIA23_00995: V-type ATP synthase subunit E [K02121]
- QIA23_00970: V-type ATP synthase subunit I [K02123]
- QIA23_00965: V-type ATP synthase subunit K [K02124]
